Aromatic Compound degradation in Acetobacter okinawensis JCM 25146
Subsystem of EMBL GEMs Acetobacter okinawensis JCM 25146, a genome-scale metabolic model of Acetobacter okinawensis JCM 25146. It holds 4 reactions.
The model file names no subsystems; reactions are grouped by the subsystem or pathway that their identifiers have in BiGG, VMH, KEGG or MetaCyc, so a group may be only a fragment of its pathway.

reaction | equation | compartment | EC | gene rule | PMID
Benzoylsuccinyl-CoA thiolase | Coenzyme A + 4 H+ + O-Succinylbenzoyl-CoA <-> Succinyl-CoA + Benzoyl-CoA | cytosol | - | - | -
Succinyl:benzoate CoA transferase | 4 H+ + Succinyl-CoA + Benzoate <-> Succinate + Benzoyl-CoA | cytosol | - | - | -
Benzyl alcohol dehydrogenase | Nicotinamide adenine dinucleotide + Benzyl alcohol <-> H+ + Nicotinamide adenine dinucleotide - reduced + Benzaldehyde | cytosol | 1.1.1.90 | - | -
Benzaldehyde dehydrogenase | H2O + Nicotinamide adenine dinucleotide + Benzaldehyde -> 2 H+ + Nicotinamide adenine dinucleotide - reduced + Benzoate | cytosol | 1.2.1.29 | - | -